Thiamine diphosphate biosynthesis in Segatella maculosa OT 289

Class: Cofactor biosynthesis. Proteins placed by automatic annotation (unreviewed entries).

Sub-pathway: thiamine diphosphate from thiamine phosphate
Step 1 of 1: thiamine-phosphate kinase (EC 2.7.4.16). Genes: thiL (HMPREF9944_02437, H1HQI8)
  thiamine phosphate + ATP = thiamine diphosphate + ADP [RHEA:15913]
